Protein homeostasis > protein quality control > cytosolic  Hsp70 chaperone system > co-chaperone (Hsp40)
Hordeum vulgare, MapMan bin assignment (PLAZA 5.0)

Identifier: 19.1.5.2
Parent bin: Protein homeostasis > protein quality control > cytosolic  Hsp70 chaperone system

Genes assigned to this bin (15):
Horvu_MOREX_1H01G097000, Horvu_MOREX_1H01G509400, Horvu_MOREX_3H01G210800, Horvu_MOREX_3H01G391100, Horvu_MOREX_3H01G698100, Horvu_MOREX_5H01G432500, Horvu_MOREX_5H01G544800, Horvu_MOREX_5H01G607900, Horvu_MOREX_6H01G104400, Horvu_MOREX_6H01G373100, Horvu_MOREX_6H01G390400, Horvu_MOREX_7H01G276600, Horvu_MOREX_7H01G311000, Horvu_MOREX_7H01G396900, Horvu_MOREX_7H01G411100
